Predicted complex CHODL-UQCC4
Organism: Homo sapiens
Complex Portal accession: CPX-13456

Components:
1. UQCC4 (Ubiquinol-cytochrome c reductase complex assembly factor 4, UniProt Q4G0I0)
2. CHODL (Chondrolectin, UniProt Q9H9P2)

hu.MAP: huMAP3_03080.1
Evidence: machine learning method evidence used in automatic assertion (ECO:0008004)